Pathway: Two-component system - Streptococcus iniae ISNO
KEGG pathway sio02020
Organism: Streptococcus iniae ISNO (Prokaryotes > Bacteria > Bacilli > Streptococcus)
Genes are placed on KEGG's reference pathway by orthology. The organism may not use every step.
Class: Environmental Information Processing > Signal transduction

Two-component signal transduction systems enable bacteria to sense, respond, and adapt to changes in their environment or in their intracellular state. Each two-component system consists of a sensor protein-histidine kinase (HK) and a response regulator (RR). In the prototypical two-component pathway, the sensor HK phosphorylates its own conserved His residue in response to a signal(s) in the environment. Subsequently, the phosphoryl group of HK is transferred onto a specific Asp residue on the RR. The activated RR can then effect changes in cellular physiology, often by regulating gene expression. Two-component pathways thus often enable cells to sense and respond to stimuli by inducing changes in transcription.

## Interactions and regulation (reference wiring, genes placed by orthology)
- Key: -> activation, -| inhibition, => induced expression, =| repressed expression, --- binding, -+- dissociation, ..> indirect effect, -/- lost interaction, ... state change.
- Orthophosphate is linked to DW64_06465 [phoR] (relation type not given)
- DW64_06465 [phoR] -> DW64_06470 [phoB1] (phosphorylation)
- Bacitracin/Ramoplanin A2/Vancomycin is linked to DW64_07715 [liaS] (relation type not given)
- DW64_07715 [liaS] -> DW64_07710 [liaR] (phosphorylation)
- DW64_07710 [liaR] => DW64_07715 [liaS]; DW64_07710 [liaR]
- DW64_01055 [desK] -> DW64_01060 [desR] (phosphorylation)
- DW64_06600 [vicK] -> DW64_06605 [vicR] (phosphorylation)
- Bacitracin is linked to the complex of DW64_04700 [braE] + DW64_04695 [braD] (relation type not given)
- DW64_10005 [saeS] -> DW64_10010 [saeR] (phosphorylation)
- DW64_04460 [ciaR] => DW64_04460 [ciaR]
- DW64_07485 [arlS] -> DW64_07490 [arlR] (phosphorylation)
- DW64_01935 [lytS] -> DW64_01940 [lytT] (phosphorylation)
- DW64_01940 [lytT] => DW64_01945 [lrgA]; DW64_01950 [lrgB]
- DW64_09245 [agrC]/DW64_09250 [agrC] -> DW64_09240 [agrA] (phosphorylation)
- DW64_01585 [yesM]/DW64_02510 [yesM] -> DW64_01590 [yesN]/DW64_02515 [yesN] (phosphorylation)
- DW64_04700 [braE] -> DW64_04710 [braS]
- DW64_04710 [braS] -> DW64_04705 [braR] (phosphorylation)
- DW64_04705 [braR] => DW64_04695 [braD]; DW64_04700 [braE]

## Genes
- DW64_06465: PhoR family transcriptional regulator [K07636; EC 2.7.13.3]
- DW64_06470: chemotaxis protein CheY [K07658]
- DW64_04425: phosphate-binding protein [K02040]
- DW64_06460: phosphate ABC transporter substrate-binding protein [K02040]
- DW64_10220: serine protease [K04771; EC 3.4.21.107]
- DW64_06600: histidine kinase [K07652; EC 2.7.13.3]
- DW64_06605: PhoP family transcriptional regulator [K07668]
- DW64_00005: chromosomal replication initiator protein DnaA [K02313]
- DW64_10005: histidine kinase [K10681; EC 2.7.13.3]
- DW64_10010: transcriptional regulator [K10682]
- DW64_04700: ABC transporter permease [K19084]
- DW64_04695: bacteriocin ABC transporter ATP-binding protein [K19083]
- DW64_04710: histidine kinase [K19081; EC 2.7.13.3]
- DW64_04705: transcriptional regulator [K19082]
- DW64_03500: alanine-phosphoribitol ligase [K03367; EC 6.1.1.13]
- DW64_03505: D-alanyl-lipoteichoic acid biosynthesis protein [K03739]
- DW64_03510: alanine-phosphoribitol ligase [K14188; EC 6.1.1.13]
- DW64_03515: cytochrome C552 [K03740]
- DW64_01825: membrane protein [K14205; EC 2.3.2.3]
- DW64_04460: transcriptional regulator [K14983]
- DW64_08155: D-alanyl-D-alanine carboxypeptidase [K07260; EC 3.4.17.14]
- DW64_08250: D-alanyl-D-alanine carboxypeptidase [K07260; EC 3.4.17.14]
- DW64_07485: ATPase [K18940; EC 2.7.13.3]
- DW64_07490: PhoB family transcriptional regulator [K18941]
- DW64_01280: histidine kinase [K20487; EC 2.7.13.3]
- DW64_01260: lantibiotic ABC transporter ATP-binding protein [K20490]
- DW64_01265: lantibiotic ABC transporter permease [K20491]
- DW64_01745: [citrate [pro-3S]-lyase] ligase [K01910; EC 6.2.1.22]
- DW64_01790: citrate lyase subunit gamma [K01646]
- DW64_01795: citrate lyase subunit beta [K01644; EC 4.1.3.34]
- DW64_01800: citrate lyase subunit alpha [K01643; EC 2.8.3.10]
- DW64_01805: ACP synthase [K05964; EC 2.7.7.61]
- DW64_01750: 2-(5'-triphosphoribosyl)-3'-dephospho CoA synthase [K05966; EC 2.4.2.52]
- DW64_05120: malate dehydrogenase [K00027; EC 1.1.1.38]
- DW64_05125: malate permease [K11616]
- DW64_01935: histidine kinase [K07704; EC 2.7.13.3]
- DW64_01940: two-component response regulator [K07705]
- DW64_01945: murein hydrolase transporter LrgA [K05338]
- DW64_01950: antiholin LrgB [K05339]
- DW64_09245: histidine kinase [K07706; EC 2.7.13.3]
- DW64_09250: histidine kinase [K07706; EC 2.7.13.3]
- DW64_09240: accessory gene regulator AgrA [K07707]
- DW64_07620: competence protein ComX [K12296]
- DW64_00055: beta-lactamase [K01467; EC 3.5.2.6]
- DW64_01055: histidine kinase [K07778; EC 2.7.13.3]
- DW64_01060: transcriptional regulator [K07693]
- DW64_07715: histidine kinase [K11617; EC 2.7.13.3]
- DW64_07710: LuxR family transcriptional regulator [K11618]
- DW64_08960: glutamine synthetase [K01915; EC 6.3.1.2]
- DW64_09070: chemotaxis protein CheY [K07719]
- DW64_01585: histidine kinase [K07718; EC 2.7.13.3]
- DW64_02510: histidine kinase [K07718; EC 2.7.13.3]
- DW64_01590: transcriptional regulator [K07720]
- DW64_02515: AraC family transcriptional regulator [K07720]
- DW64_00665: cytochrome D ubiquinol oxidase subunit I [K00425; EC 7.1.1.7]
- DW64_00670: cytochrome C oxidase assembly protein [K00426; EC 7.1.1.7]
- DW64_00345: protein tyrosine phosphatase [K25307; EC 3.1.3.48]
- DW64_01270: hypothetical protein
